Ectoine biosynthesis in Pontibacillus yanchengensis Y32

Class: Amine and polyamine biosynthesis. Proteins placed by automatic annotation (unreviewed entries).

Sub-pathway: L-ectoine from L-aspartate 4-semialdehyde
Step 1 of 3: diaminobutyrate--2-oxoglutarate transaminase (EC 2.6.1.76). Genes: N782_14185 (A0A0A2TS49)
  L-2,4-diaminobutanoate + 2-oxoglutarate = L-aspartate 4-semialdehyde + L-glutamate [RHEA:11160]
Step 3 of 3: ectoine synthase (EC 4.2.1.108). Genes: ectC (N782_17145, A0A0A2TJ06)
  (2S)-4-acetamido-2-aminobutanoate = L-ectoine + H2O [RHEA:17281]
